Pathway: Galactose metabolism - Typha angustifolia (narrow-leaf cattail)
KEGG pathway tang00052
Organism: Typha angustifolia (narrow-leaf cattail) (Eukaryotes > Plants > Monocots > Cattail family)
Genes are placed on KEGG's reference pathway by orthology. The organism may not use every step.
Only part of this genome's gene assignments is listed here.
Class: Metabolism > Carbohydrate metabolism

[Galactose degradation, Leloir pathway, galactose => alpha-D-glucose-1P (module M00632, partly present)]
1. D-Galactose <=> alpha-D-Galactose (R10619, EC 5.1.3.3). Catalysed by aldose 1-epimerase: 140763976.
2. alpha-D-Galactose => alpha-D-Galactose 1-phosphate. Reaction R01092.
3. alpha-D-Galactose 1-phosphate + UDP-glucose <=> UDP-alpha-D-galactose + D-Glucose 1-phosphate. UDP-glucose + alpha-D-Galactose 1-phosphate <=> D-Glucose 1-phosphate + UDP-alpha-D-galactose (R00955, EC 2.7.7.12). Catalysed by UDPglucose--hexose-1-phosphate uridylyltransferase: 140758918.
4. UDP-alpha-D-galactose <=> UDP-glucose. UDP-glucose <=> UDP-alpha-D-galactose (R00291, EC 5.1.3.2). Catalysed by UDP-glucose 4-epimerase: 140779708.

[Further reactions]
  alpha-D-Galactose 1-phosphate <=> UDP-alpha-D-galactose. UTP + alpha-D-Galactose 1-phosphate <=> Diphosphate + UDP-alpha-D-galactose (R00502, EC 2.7.7.64). Catalysed by UDP-sugar pyrophosphorylase: 140778827.
  Lactose => alpha-D-Glucose + D-Galactose. Lactose + H2O <=> alpha-D-Glucose + D-Galactose (R01678, EC 3.2.1.23). Catalysed by beta-galactosidase: 140777727; beta-galactosidase: 140769626.
  Galactan => D-Galactose. Galactan + H2O <=> D-Galactose + Galactan (R01105, EC 3.2.1.23). Catalysed by beta-galactosidase: 140777727.
  Sucrose => D-Glucose + D-Fructose. Sucrose + H2O <=> D-Fructose + D-Glucose (R00801, EC 3.2.1.20). Catalysed by alpha-glucosidase: 140761019.
  Raffinose => Stachyose. alpha-D-Galactosyl-(1->3)-1D-myo-inositol + Raffinose <=> myo-Inositol + Stachyose (R03418, EC 2.4.1.67). Catalysed by stachyose synthetase: 140769601.
  D-Glucose 1-phosphate <=> UDP-glucose. UTP + D-Glucose 1-phosphate <=> Diphosphate + UDP-glucose (R00289, EC 2.7.7.64, 2.7.7.9). Catalysed by UTP--glucose-1-phosphate uridylyltransferase: 140774115; UDP-sugar pyrophosphorylase: 140778827.
